L-cysteine biosynthesis in Pontibacter virosus

Class: Amino-acid biosynthesis. Proteins placed by automatic annotation (unreviewed entries).

Sub-pathway: L-cysteine from L-serine
Step 2 of 2: cysteine synthase (EC 2.5.1.47). Genes: C8E01_12047 (A0A2U1ANI2)
  O-acetyl-L-serine + hydrogen sulfide = L-cysteine + acetate [RHEA:14829]
